A KEGG organism pathway
Organism: Aliarcobacter skirrowii (Prokaryotes > Bacteria > Campylobacterota > Aliarcobacter)
The steps and any description are KEGG's general ones. This genome's genes are matched to them by orthology.

Genes:
* fliE (EI285_07965): flagellar hook-basal body complex protein FliE [K02408]
* fliF (EI285_08055): flagellar M-ring protein FliF [K02409]
* fliG (EI285_08050): flagellar motor switch protein FliG [K02410]
* EI285_08045: flagellar assembly protein FliH [K02411]
* fliI (EI285_07935): flagellar protein export ATPase FliI [K02412; EC 7.4.2.8]
* EI285_01015: flagellar basal body protein FliL [K02415]
* fliM (EI285_00985): flagellar motor switch protein FliM [K02416]
* EI285_08000: flagellar motor switch protein FliY [K02417]
* EI285_08040: flagellar motor switch protein FliN [K02417]
* fliP (EI285_03260): flagellar biosynthetic protein FliP [K02419]
* EI285_01000: flagellar biosynthetic protein FliQ [K02420]
* EI285_07950: type III secretion protein [K02421]
* flhA (EI285_07925): flagellar biosynthesis protein FlhA [K02400]
* flhB (EI285_07945): flagellar biosynthesis protein FlhB [K02401]
* flgB (EI285_08060): flagellar basal body rod protein FlgB [K02387]
* flgC (EI285_07960): flagellar basal body rod protein FlgC [K02388]
* EI285_08035: flagellar biosynthesis protein FlgD [K02389]
* EI285_08030: flagellar hook protein FlgE [K02390]
* EI285_08065: flagellar hook-basal body protein [K02391]
* flgG (EI285_08080): flagellar basal-body rod protein FlgG [K02392]
* EI285_01025: flagellar basal body L-ring protein FlgH [K02393]
* EI285_00990: flagellar basal body P-ring protein FlgI [K02394]
* EI285_07995: hypothetical protein [K02395]
* EI285_01030: flagellar hook-associated protein FlgK [K02396]
* flgL (EI285_07930): flagellar hook-associated protein 3 [K02397]
* EI285_09065: flagellin [K02406]
* EI285_09070: flagellin [K02406]
* EI285_01035: flagellar hook protein FliD [K02407]
* fliS (EI285_01040): flagella export chaperone FliS [K02422]
* motA (EI285_01820): flagellar motor protein MotA [K02556]
* motB (EI285_01815): flagellar motor protein MotB [K02557]
* rpoD (EI285_03335): RNA polymerase sigma factor RpoD [K03086]

This pathway is Flagellar assembly - Aliarcobacter skirrowii.
KEGG pathway ask02040
Class: Cellular Processes > Cell motility
